UDP-alpha-D-glucuronate biosynthesis in Saccharobesus litoralis

Class: Nucleotide-sugar biosynthesis. Proteins placed by automatic annotation (unreviewed entries).

Sub-pathway: UDP-alpha-D-glucuronate from UDP-alpha-D-glucose
Step 1 of 1: UDP-glucose 6-dehydrogenase (EC 1.1.1.22). Genes: C2869_10135 (A0A2S0VRC3), C2869_14620 (A0A2S0VTQ3)
  UDP-alpha-D-glucose + 2 NAD(+) + H2O = UDP-alpha-D-glucuronate + 2 NADH + 3 H(+) [RHEA:23596]
